MapMan bin: Photosynthesis > photophosphorylation > photosystem II > assembly > HCF244-OHP assembly factor complex > component OHP2
Species: Davidia involucrata
Database: MapMan bin assignment (PLAZA 5.0)
Identifier: 1.1.1.3.7.3
Parent bin: Photosynthesis > photophosphorylation > photosystem II > assembly > HCF244-OHP assembly factor complex

Genes assigned to this bin (2):
- Dinv25895
- Dinv41044
